Organism: Bifidobacterium ruminantium. Proteins placed by automatic annotation (unreviewed entries).

Other members. Genes: BRUM_0868 (A0A087D2A8)

Pathway: GDP-alpha-D-mannose biosynthesis (nucleotide-sugar biosynthesis) in Bifidobacterium ruminantium.
